# Cell cycle organisation > DNA replication > initiation > replicated DNA checkpoint protein (TopBP1)

Organism: Oryza sativa ssp. indica
Source: MapMan bin assignment (PLAZA 5.0)

Genes assigned to this bin (1):
- OsR498G0715003600.01

Identifier: 13.2.2.4
Parent bin: Cell cycle organisation > DNA replication > initiation
